Regulon: SapurV1A.0095s0240 targets (part 1 of 5)
Species: Salix purpurea
Database: PlantRegMap
Method: promoter scan with the factor's binding motif, no further support

Genes with the motif in their promoter (6583):
SapurV1A.0222s0040 SapurV1A.0800s0040 SapurV1A.0041s0580 SapurV1A.0001s2610 SapurV1A.0524s0030 SapurV1A.0857s0030 SapurV1A.0510s0110 SapurV1A.0028s0430 SapurV1A.0584s0030 SapurV1A.0461s0040 SapurV1A.0806s0190 SapurV1A.0285s0200 SapurV1A.0458s0250 SapurV1A.1693s0030 SapurV1A.0685s0070 SapurV1A.0435s0160 SapurV1A.0029s0520 SapurV1A.0325s0250 SapurV1A.0008s0750 SapurV1A.0571s0150 SapurV1A.0774s0120 SapurV1A.3005s0010 SapurV1A.0006s0080 SapurV1A.1899s0030 SapurV1A.0302s0260
SapurV1A.0967s0040 SapurV1A.0343s0080 SapurV1A.1071s0080 SapurV1A.4071s0010 SapurV1A.0128s0170 SapurV1A.0207s0050 SapurV1A.1496s0030 SapurV1A.2754s0020 SapurV1A.0338s0060 SapurV1A.0529s0200 SapurV1A.0577s0030 SapurV1A.0345s0230 SapurV1A.0149s0380 SapurV1A.4836s0010 SapurV1A.0087s0050 SapurV1A.0137s0040 SapurV1A.0266s0550 SapurV1A.1200s0080 SapurV1A.0023s0450 SapurV1A.2892s0010 SapurV1A.0109s0110 SapurV1A.0222s0120 SapurV1A.0775s0150 SapurV1A.0027s0370 SapurV1A.0067s0240
SapurV1A.0698s0010 SapurV1A.0325s0200 SapurV1A.0942s0130 SapurV1A.0151s0190 SapurV1A.1100s0100 SapurV1A.0439s0210 SapurV1A.1384s0040 SapurV1A.0083s0110 SapurV1A.1378s0050 SapurV1A.0054s0040 SapurV1A.0554s0100 SapurV1A.1739s0040 SapurV1A.0032s0700 SapurV1A.0106s0100 SapurV1A.0019s1150 SapurV1A.0009s1110 SapurV1A.0204s0080 SapurV1A.0006s0940 SapurV1A.0672s0140 SapurV1A.0155s0230 SapurV1A.1921s0010 SapurV1A.1172s0050 SapurV1A.0383s0170 SapurV1A.0794s0010 SapurV1A.0361s0320
SapurV1A.1264s0050 SapurV1A.0538s0020 SapurV1A.0156s0150 SapurV1A.0295s0110 SapurV1A.0509s0040 SapurV1A.0050s0380 SapurV1A.0786s0040 SapurV1A.1780s0040 SapurV1A.0010s0250 SapurV1A.1488s0050 SapurV1A.3170s0010 SapurV1A.1571s0090 SapurV1A.0049s0270 SapurV1A.0293s0080 SapurV1A.0033s0230 SapurV1A.0729s0240 SapurV1A.0458s0080 SapurV1A.0622s0080 SapurV1A.0183s0300 SapurV1A.0085s0330 SapurV1A.0366s0030 SapurV1A.0190s0280 SapurV1A.0017s1030 SapurV1A.0426s0010 SapurV1A.0012s0060
SapurV1A.0496s0060 SapurV1A.0298s0200 SapurV1A.0051s0540 SapurV1A.3209s0010 SapurV1A.2545s0010 SapurV1A.0869s0160 SapurV1A.1595s0040 SapurV1A.1132s0050 SapurV1A.1680s0020 SapurV1A.0302s0040 SapurV1A.0980s0030 SapurV1A.0841s0170 SapurV1A.0172s0060 SapurV1A.0010s0200 SapurV1A.0033s0270 SapurV1A.0592s0160 SapurV1A.0023s0570 SapurV1A.0051s0110 SapurV1A.0715s0070 SapurV1A.0078s0070 SapurV1A.0082s0040 SapurV1A.0788s0200 SapurV1A.0779s0090 SapurV1A.0495s0090 SapurV1A.0005s1150
SapurV1A.0201s0220 SapurV1A.0454s0140 SapurV1A.0006s1180 SapurV1A.0429s0130 SapurV1A.0062s0350 SapurV1A.0131s0200 SapurV1A.0833s0080 SapurV1A.0883s0040 SapurV1A.0007s0380 SapurV1A.0521s0110 SapurV1A.1562s0070 SapurV1A.0088s0090 SapurV1A.0278s0110 SapurV1A.0924s0180 SapurV1A.0071s0120 SapurV1A.0918s0210 SapurV1A.0188s0280 SapurV1A.1360s0100 SapurV1A.0413s0170 SapurV1A.0076s0060 SapurV1A.0078s0410 SapurV1A.0001s2640 SapurV1A.0744s0150 SapurV1A.0032s0530 SapurV1A.0274s0090
SapurV1A.0117s0030 SapurV1A.0422s0130 SapurV1A.0918s0010 SapurV1A.0149s0200 SapurV1A.0544s0090 SapurV1A.0028s0800 SapurV1A.1569s0010 SapurV1A.0482s0070 SapurV1A.0072s0560 SapurV1A.0012s0660 SapurV1A.1138s0010 SapurV1A.0072s0020 SapurV1A.0255s0070 SapurV1A.0037s0730 SapurV1A.1026s0010 SapurV1A.0207s0260 SapurV1A.0093s0100 SapurV1A.0302s0200 SapurV1A.0529s0040 SapurV1A.0027s0750 SapurV1A.5460s0010 SapurV1A.1873s0040 SapurV1A.0477s0060 SapurV1A.0064s0210 SapurV1A.0056s0790
SapurV1A.0615s0090 SapurV1A.0505s0060 SapurV1A.1178s0040 SapurV1A.0267s0050 SapurV1A.1586s0010 SapurV1A.1913s0030 SapurV1A.1108s0070 SapurV1A.0458s0350 SapurV1A.0699s0110 SapurV1A.0010s0220 SapurV1A.1000s0090 SapurV1A.0057s0610 SapurV1A.0015s1030 SapurV1A.0928s0170 SapurV1A.0530s0010 SapurV1A.1035s0040 SapurV1A.0112s0220 SapurV1A.0729s0190 SapurV1A.1112s0080 SapurV1A.0492s0050 SapurV1A.5862s0010 SapurV1A.1021s0070 SapurV1A.0089s0260 SapurV1A.0084s0060 SapurV1A.0353s0100
SapurV1A.0098s0410 SapurV1A.4711s0010 SapurV1A.1287s0010 SapurV1A.0068s0640 SapurV1A.0215s0140 SapurV1A.0419s0280 SapurV1A.0041s0720 SapurV1A.1153s0060 SapurV1A.0646s0090 SapurV1A.0058s0410 SapurV1A.1107s0030 SapurV1A.0082s0440 SapurV1A.0012s0670 SapurV1A.0135s0190 SapurV1A.0418s0340 SapurV1A.0012s0180 SapurV1A.0094s0360 SapurV1A.0755s0150 SapurV1A.0165s0200 SapurV1A.0038s0200 SapurV1A.0278s0040 SapurV1A.0511s0010 SapurV1A.0113s0480 SapurV1A.0252s0140 SapurV1A.1522s0020
SapurV1A.2750s0010 SapurV1A.0588s0170 SapurV1A.1544s0040 SapurV1A.1059s0040 SapurV1A.0237s0270 SapurV1A.0027s0480 SapurV1A.0185s0040 SapurV1A.0084s0530 SapurV1A.0306s0100 SapurV1A.0414s0110 SapurV1A.0731s0060 SapurV1A.3804s0020 SapurV1A.4238s0020 SapurV1A.0800s0030 SapurV1A.0304s0240 SapurV1A.0050s0660 SapurV1A.0277s0020 SapurV1A.2308s0010 SapurV1A.0344s0180 SapurV1A.1877s0050 SapurV1A.0376s0040 SapurV1A.0140s0020 SapurV1A.2641s0010 SapurV1A.0472s0170 SapurV1A.1039s0030
SapurV1A.0438s0090 SapurV1A.1011s0010 SapurV1A.0005s0760 SapurV1A.4816s0010 SapurV1A.0654s0070 SapurV1A.0359s0270 SapurV1A.0100s0120 SapurV1A.1414s0060 SapurV1A.0504s0170 SapurV1A.0309s0070 SapurV1A.0113s0270 SapurV1A.0490s0220 SapurV1A.1616s0040 SapurV1A.0014s1170 SapurV1A.0079s0400 SapurV1A.0186s0530 SapurV1A.0027s0980 SapurV1A.0241s0030 SapurV1A.0295s0470 SapurV1A.0493s0280 SapurV1A.1407s0050 SapurV1A.1835s0070 SapurV1A.0050s0160 SapurV1A.0221s0110 SapurV1A.1213s0070
SapurV1A.0542s0060 SapurV1A.0292s0180 SapurV1A.0788s0180 SapurV1A.4399s0010 SapurV1A.0802s0250 SapurV1A.0007s0020 SapurV1A.0549s0120 SapurV1A.0188s0300 SapurV1A.4640s0010 SapurV1A.0214s0350 SapurV1A.0065s0520 SapurV1A.1843s0010 SapurV1A.0227s0070 SapurV1A.0013s0890 SapurV1A.1951s0050 SapurV1A.0295s0200 SapurV1A.0045s0380 SapurV1A.3626s0020 SapurV1A.1290s0070 SapurV1A.1543s0020 SapurV1A.1002s0070 SapurV1A.3044s0010 SapurV1A.0444s0090 SapurV1A.0006s1190 SapurV1A.1116s0140
SapurV1A.0764s0130 SapurV1A.0596s0080 SapurV1A.0253s0220 SapurV1A.0993s0090 SapurV1A.0288s0250 SapurV1A.0001s1970 SapurV1A.0184s0210 SapurV1A.0010s0840 SapurV1A.0809s0120 SapurV1A.1508s0070 SapurV1A.0292s0260 SapurV1A.0535s0020 SapurV1A.0464s0140 SapurV1A.1822s0010 SapurV1A.0811s0100 SapurV1A.0056s0770 SapurV1A.1289s0040 SapurV1A.0062s0010 SapurV1A.0910s0260 SapurV1A.0550s0150 SapurV1A.0053s0410 SapurV1A.0670s0190 SapurV1A.0267s0130 SapurV1A.0016s1140 SapurV1A.0532s0210
SapurV1A.2362s0020 SapurV1A.0387s0110 SapurV1A.0025s0290 SapurV1A.0733s0070 SapurV1A.2323s0010 SapurV1A.0205s0040 SapurV1A.0351s0200 SapurV1A.0733s0100 SapurV1A.0111s0300 SapurV1A.1615s0100 SapurV1A.0386s0190 SapurV1A.0343s0070 SapurV1A.0083s0150 SapurV1A.0325s0140 SapurV1A.0663s0080 SapurV1A.0152s0320 SapurV1A.0079s0460 SapurV1A.0116s0090 SapurV1A.0375s0230 SapurV1A.0457s0010 SapurV1A.0794s0050 SapurV1A.2762s0020 SapurV1A.0119s0390 SapurV1A.0453s0080 SapurV1A.0271s0250
SapurV1A.0459s0180 SapurV1A.0616s0010 SapurV1A.0054s0540 SapurV1A.0712s0130 SapurV1A.0090s0680 SapurV1A.0489s0200 SapurV1A.0061s0320 SapurV1A.0943s0090 SapurV1A.0359s0340 SapurV1A.0085s0390 SapurV1A.0690s0040 SapurV1A.1159s0090 SapurV1A.1387s0090 SapurV1A.0062s0140 SapurV1A.0547s0050 SapurV1A.0047s0510 SapurV1A.0035s0110 SapurV1A.0052s0430 SapurV1A.1635s0030 SapurV1A.1134s0030 SapurV1A.0750s0090 SapurV1A.1249s0040 SapurV1A.1540s0030 SapurV1A.0037s0150 SapurV1A.0584s0010
SapurV1A.0625s0010 SapurV1A.0155s0080 SapurV1A.1159s0060 SapurV1A.0805s0060 SapurV1A.0473s0100 SapurV1A.1505s0070 SapurV1A.1179s0020 SapurV1A.0247s0080 SapurV1A.0774s0100 SapurV1A.0008s0100 SapurV1A.0981s0020 SapurV1A.0498s0050 SapurV1A.0533s0350 SapurV1A.0686s0070 SapurV1A.0043s0880 SapurV1A.0005s1100 SapurV1A.0061s0130 SapurV1A.0036s0420 SapurV1A.0196s0080 SapurV1A.4008s0010 SapurV1A.0093s0110 SapurV1A.1152s0070 SapurV1A.3542s0020 SapurV1A.0365s0040 SapurV1A.1452s0010
SapurV1A.2087s0030 SapurV1A.0029s0470 SapurV1A.0004s0260 SapurV1A.0255s0180 SapurV1A.0465s0150 SapurV1A.1735s0020 SapurV1A.0202s0130 SapurV1A.0073s0260 SapurV1A.0762s0130 SapurV1A.0005s0960 SapurV1A.0054s0500 SapurV1A.0214s0120 SapurV1A.1353s0030 SapurV1A.0516s0100 SapurV1A.0208s0210 SapurV1A.0127s0200 SapurV1A.2423s0010 SapurV1A.0269s0280 SapurV1A.0198s0130 SapurV1A.0793s0020 SapurV1A.0176s0440 SapurV1A.5388s0010 SapurV1A.0240s0130 SapurV1A.1701s0040 SapurV1A.1060s0040
SapurV1A.0010s0460 SapurV1A.0233s0070 SapurV1A.0078s0470 SapurV1A.0542s0210 SapurV1A.1154s0070 SapurV1A.1496s0060 SapurV1A.0278s0230 SapurV1A.3788s0010 SapurV1A.0205s0220 SapurV1A.0640s0220 SapurV1A.0113s0020 SapurV1A.0298s0090 SapurV1A.0321s0220 SapurV1A.0052s0850 SapurV1A.1221s0030 SapurV1A.0326s0230 SapurV1A.0014s0240 SapurV1A.0326s0030 SapurV1A.0864s0020 SapurV1A.0222s0400 SapurV1A.0845s0140 SapurV1A.0246s0160 SapurV1A.0712s0070 SapurV1A.0211s0260 SapurV1A.0043s0210
SapurV1A.0030s0360 SapurV1A.0991s0010 SapurV1A.0613s0190 SapurV1A.0731s0100 SapurV1A.0999s0100 SapurV1A.1088s0100 SapurV1A.1210s0040 SapurV1A.2319s0020 SapurV1A.0290s0080 SapurV1A.0110s0250 SapurV1A.4075s0010 SapurV1A.0053s0250 SapurV1A.0316s0230 SapurV1A.0277s0040 SapurV1A.1242s0040 SapurV1A.0798s0050 SapurV1A.0244s0040 SapurV1A.0677s0140 SapurV1A.0055s0320 SapurV1A.0197s0010 SapurV1A.0560s0090 SapurV1A.0463s0260 SapurV1A.1100s0030 SapurV1A.0188s0320 SapurV1A.0734s0150
SapurV1A.2959s0010 SapurV1A.0548s0020 SapurV1A.1522s0010 SapurV1A.1574s0030 SapurV1A.0489s0030 SapurV1A.0684s0120 SapurV1A.0285s0150 SapurV1A.0302s0180 SapurV1A.0801s0150 SapurV1A.5296s0010 SapurV1A.0140s0250 SapurV1A.1151s0050 SapurV1A.0203s0170 SapurV1A.0055s0050 SapurV1A.0185s0050 SapurV1A.0403s0190 SapurV1A.0122s0020 SapurV1A.0086s0220 SapurV1A.0264s0440 SapurV1A.0177s0100 SapurV1A.1274s0020 SapurV1A.0614s0070 SapurV1A.2301s0010 SapurV1A.1769s0030 SapurV1A.1615s0020
SapurV1A.0252s0280 SapurV1A.0084s0520 SapurV1A.0508s0140 SapurV1A.0001s2490 SapurV1A.0962s0010 SapurV1A.0957s0060 SapurV1A.0846s0040 SapurV1A.0486s0180 SapurV1A.0803s0010 SapurV1A.0176s0090 SapurV1A.0735s0020 SapurV1A.1018s0120 SapurV1A.1870s0020 SapurV1A.0350s0250 SapurV1A.0620s0040 SapurV1A.0334s0120 SapurV1A.0237s0500 SapurV1A.0065s0100 SapurV1A.0406s0170 SapurV1A.4701s0010 SapurV1A.0324s0210 SapurV1A.0387s0260 SapurV1A.0200s0300 SapurV1A.0586s0150 SapurV1A.0372s0210
SapurV1A.0031s0440 SapurV1A.0145s0370 SapurV1A.0183s0020 SapurV1A.0001s0050 SapurV1A.1442s0050 SapurV1A.0842s0160 SapurV1A.0865s0110 SapurV1A.0140s0420 SapurV1A.0138s0100 SapurV1A.1835s0060 SapurV1A.2897s0010 SapurV1A.0404s0280 SapurV1A.0220s0250 SapurV1A.0458s0030 SapurV1A.0317s0210 SapurV1A.0685s0170 SapurV1A.0060s0580 SapurV1A.0468s0280 SapurV1A.0200s0340 SapurV1A.0021s0260 SapurV1A.0449s0120 SapurV1A.0027s0460 SapurV1A.0595s0140 SapurV1A.1600s0020 SapurV1A.3524s0010
SapurV1A.0622s0130 SapurV1A.0201s0180 SapurV1A.1192s0030 SapurV1A.0166s0450 SapurV1A.2119s0020 SapurV1A.1687s0010 SapurV1A.0146s0180 SapurV1A.0233s0320 SapurV1A.0468s0210 SapurV1A.1446s0060 SapurV1A.0836s0070 SapurV1A.0734s0120 SapurV1A.3845s0010 SapurV1A.0388s0040 SapurV1A.0261s0180 SapurV1A.1189s0010 SapurV1A.1505s0010 SapurV1A.0057s0420 SapurV1A.1519s0050 SapurV1A.0242s0060 SapurV1A.0326s0120 SapurV1A.0218s0480 SapurV1A.2855s0010 SapurV1A.0248s0370 SapurV1A.0460s0190
SapurV1A.1247s0010 SapurV1A.0129s0460 SapurV1A.0729s0050 SapurV1A.0472s0110 SapurV1A.0285s0130 SapurV1A.0068s0070 SapurV1A.3884s0010 SapurV1A.1812s0030 SapurV1A.0023s0820 SapurV1A.4074s0020 SapurV1A.0030s0030 SapurV1A.1043s0020 SapurV1A.0906s0040 SapurV1A.0213s0050 SapurV1A.0216s0380 SapurV1A.0320s0070 SapurV1A.0036s0250 SapurV1A.0499s0010 SapurV1A.2934s0020 SapurV1A.0153s0170 SapurV1A.0172s0110 SapurV1A.1934s0040 SapurV1A.1513s0010 SapurV1A.0052s0140 SapurV1A.1216s0050
SapurV1A.0015s0890 SapurV1A.5021s0010 SapurV1A.1287s0040 SapurV1A.0400s0010 SapurV1A.0910s0100 SapurV1A.0104s0250 SapurV1A.0356s0260 SapurV1A.0049s0210 SapurV1A.0231s0040 SapurV1A.2183s0010 SapurV1A.0297s0160 SapurV1A.0851s0050 SapurV1A.0691s0060 SapurV1A.0470s0040 SapurV1A.0126s0180 SapurV1A.0659s0130 SapurV1A.0035s0120 SapurV1A.0376s0090 SapurV1A.0752s0120 SapurV1A.0028s0120 SapurV1A.0002s1050 SapurV1A.0047s0650 SapurV1A.0126s0070 SapurV1A.1325s0030 SapurV1A.0142s0220
SapurV1A.0378s0220 SapurV1A.1201s0010 SapurV1A.0727s0090 SapurV1A.0049s0360 SapurV1A.2213s0010 SapurV1A.0577s0220 SapurV1A.0268s0170 SapurV1A.0013s0160 SapurV1A.0307s0190 SapurV1A.0126s0260 SapurV1A.0957s0070 SapurV1A.6676s0010 SapurV1A.0153s0320 SapurV1A.0333s0270 SapurV1A.0209s0050 SapurV1A.0237s0360 SapurV1A.0050s0260 SapurV1A.0500s0280 SapurV1A.0622s0120 SapurV1A.0652s0070 SapurV1A.0350s0050 SapurV1A.1800s0010 SapurV1A.0195s0060 SapurV1A.0218s0350 SapurV1A.0468s0150
SapurV1A.0134s0430 SapurV1A.3781s0010 SapurV1A.0588s0010 SapurV1A.0468s0300 SapurV1A.0732s0100 SapurV1A.0716s0120 SapurV1A.1914s0030 SapurV1A.0034s0780 SapurV1A.4666s0020 SapurV1A.1403s0040 SapurV1A.1282s0060 SapurV1A.0260s0300 SapurV1A.0835s0030 SapurV1A.0804s0080 SapurV1A.0684s0100 SapurV1A.0054s0260 SapurV1A.0019s0610 SapurV1A.0187s0400 SapurV1A.1795s0030 SapurV1A.0402s0100 SapurV1A.0213s0090 SapurV1A.0149s0360 SapurV1A.0350s0190 SapurV1A.0025s0040 SapurV1A.1182s0040
SapurV1A.0011s0620 SapurV1A.0198s0470 SapurV1A.0150s0240 SapurV1A.1164s0040 SapurV1A.1237s0100 SapurV1A.0769s0040 SapurV1A.1971s0030 SapurV1A.0726s0030 SapurV1A.3319s0010 SapurV1A.1010s0030 SapurV1A.0129s0410 SapurV1A.0004s0590 SapurV1A.0037s0250 SapurV1A.0088s0210 SapurV1A.0141s0140 SapurV1A.0406s0190 SapurV1A.0323s0080 SapurV1A.1774s0010 SapurV1A.0147s0400 SapurV1A.0172s0330 SapurV1A.0060s0510 SapurV1A.0492s0130 SapurV1A.0027s0300 SapurV1A.2571s0010 SapurV1A.1486s0090
SapurV1A.0422s0050 SapurV1A.0796s0050 SapurV1A.0152s0130 SapurV1A.0065s0660 SapurV1A.0511s0150 SapurV1A.0925s0100 SapurV1A.1339s0020 SapurV1A.1474s0030 SapurV1A.0464s0100 SapurV1A.0589s0160 SapurV1A.1220s0070 SapurV1A.1562s0090 SapurV1A.1171s0070 SapurV1A.0248s0200 SapurV1A.3462s0010 SapurV1A.0411s0030 SapurV1A.0612s0060 SapurV1A.0041s0340 SapurV1A.0905s0100 SapurV1A.0198s0160 SapurV1A.3520s0010 SapurV1A.2341s0010 SapurV1A.3357s0040 SapurV1A.0024s0480 SapurV1A.0384s0250
SapurV1A.0862s0230 SapurV1A.0093s0060 SapurV1A.0881s0070 SapurV1A.0013s0180 SapurV1A.0024s0750 SapurV1A.1856s0040 SapurV1A.1110s0100 SapurV1A.0744s0090 SapurV1A.0056s0550 SapurV1A.0449s0220 SapurV1A.0372s0010 SapurV1A.2087s0020 SapurV1A.2376s0010 SapurV1A.0312s0150 SapurV1A.0130s0120 SapurV1A.0213s0200 SapurV1A.1240s0110 SapurV1A.0347s0090 SapurV1A.0034s0720 SapurV1A.0130s0270 SapurV1A.0534s0150 SapurV1A.0863s0040 SapurV1A.0560s0020 SapurV1A.0088s0350 SapurV1A.0536s0050
SapurV1A.0128s0450 SapurV1A.0034s0730 SapurV1A.0019s1010 SapurV1A.1684s0020 SapurV1A.0472s0080 SapurV1A.0097s0110 SapurV1A.0579s0170 SapurV1A.3374s0020 SapurV1A.1055s0060 SapurV1A.0015s0290 SapurV1A.3174s0020 SapurV1A.0410s0210 SapurV1A.0346s0100 SapurV1A.0836s0020 SapurV1A.0017s0380 SapurV1A.0014s0090 SapurV1A.0017s0960 SapurV1A.0009s0290 SapurV1A.1297s0050 SapurV1A.0057s0490 SapurV1A.0092s0300 SapurV1A.0484s0140 SapurV1A.0790s0190 SapurV1A.0158s0140 SapurV1A.0001s0850
SapurV1A.0333s0160 SapurV1A.0146s0170 SapurV1A.0782s0020 SapurV1A.1114s0020 SapurV1A.1226s0080 SapurV1A.0451s0230 SapurV1A.1089s0010 SapurV1A.0801s0070 SapurV1A.0161s0290 SapurV1A.0354s0060 SapurV1A.1037s0050 SapurV1A.0141s0120 SapurV1A.0700s0140 SapurV1A.0065s0010 SapurV1A.0495s0120 SapurV1A.0231s0120 SapurV1A.0238s0030 SapurV1A.0228s0350 SapurV1A.0836s0140 SapurV1A.0083s0060 SapurV1A.0496s0030 SapurV1A.0128s0380 SapurV1A.0182s0020 SapurV1A.0271s0170 SapurV1A.1178s0060
SapurV1A.0005s0620 SapurV1A.0485s0100 SapurV1A.0065s0330 SapurV1A.0614s0060 SapurV1A.1156s0090 SapurV1A.0406s0050 SapurV1A.0002s0730 SapurV1A.0061s0590 SapurV1A.2554s0020 SapurV1A.0086s0630 SapurV1A.0386s0030 SapurV1A.0130s0240 SapurV1A.1612s0060 SapurV1A.0523s0090 SapurV1A.2243s0030 SapurV1A.3516s0010 SapurV1A.0430s0200 SapurV1A.0181s0160 SapurV1A.0571s0140 SapurV1A.0123s0060 SapurV1A.0225s0330 SapurV1A.0371s0130 SapurV1A.0024s0650 SapurV1A.0465s0130 SapurV1A.3800s0010
SapurV1A.2847s0040 SapurV1A.1131s0010 SapurV1A.0230s0280 SapurV1A.0206s0050 SapurV1A.0896s0020 SapurV1A.0011s0140 SapurV1A.0437s0050 SapurV1A.0297s0020 SapurV1A.1320s0080 SapurV1A.0267s0310 SapurV1A.0490s0260 SapurV1A.0011s0630 SapurV1A.0236s0390 SapurV1A.3211s0010 SapurV1A.0013s0480 SapurV1A.0019s0150 SapurV1A.0114s0540 SapurV1A.0223s0040 SapurV1A.3192s0010 SapurV1A.2319s0030 SapurV1A.0930s0110 SapurV1A.0068s0730 SapurV1A.0129s0130 SapurV1A.0239s0070 SapurV1A.0253s0170
SapurV1A.0010s0720 SapurV1A.0246s0180 SapurV1A.0841s0120 SapurV1A.0240s0100 SapurV1A.1634s0040 SapurV1A.0993s0060 SapurV1A.0608s0090 SapurV1A.1187s0090 SapurV1A.0794s0130 SapurV1A.0015s0900 SapurV1A.0749s0010 SapurV1A.0070s0310 SapurV1A.1128s0010 SapurV1A.0447s0190 SapurV1A.0176s0230 SapurV1A.0593s0020 SapurV1A.0722s0130 SapurV1A.0063s0120 SapurV1A.0181s0280 SapurV1A.0065s0530 SapurV1A.2527s0030 SapurV1A.0125s0120 SapurV1A.0043s0110 SapurV1A.6880s0010 SapurV1A.2369s0050
SapurV1A.0017s1090 SapurV1A.0062s0100 SapurV1A.0016s0920 SapurV1A.0364s0300 SapurV1A.2147s0020 SapurV1A.0076s0110 SapurV1A.0147s0190 SapurV1A.0862s0090 SapurV1A.0155s0190 SapurV1A.0089s0080 SapurV1A.0323s0110 SapurV1A.1006s0030 SapurV1A.0548s0110 SapurV1A.1145s0040 SapurV1A.0108s0050 SapurV1A.0207s0030 SapurV1A.0220s0470 SapurV1A.0164s0150 SapurV1A.0158s0450 SapurV1A.0211s0110 SapurV1A.0108s0110 SapurV1A.0151s0180 SapurV1A.0384s0160 SapurV1A.0016s0930 SapurV1A.0979s0030
SapurV1A.0122s0630 SapurV1A.1209s0020 SapurV1A.0825s0130 SapurV1A.1757s0010 SapurV1A.0206s0430 SapurV1A.0056s0330 SapurV1A.0159s0150 SapurV1A.2939s0040 SapurV1A.0768s0030 SapurV1A.1032s0100 SapurV1A.1253s0120 SapurV1A.3375s0010 SapurV1A.2313s0020 SapurV1A.0135s0170 SapurV1A.0270s0080 SapurV1A.0974s0140 SapurV1A.3827s0010 SapurV1A.0598s0040 SapurV1A.0401s0070 SapurV1A.7304s0010 SapurV1A.0263s0280 SapurV1A.0040s0230 SapurV1A.0006s1310 SapurV1A.0429s0090 SapurV1A.0067s0030
SapurV1A.0670s0120 SapurV1A.0001s1850 SapurV1A.0044s0570 SapurV1A.0012s0970 SapurV1A.0442s0070 SapurV1A.0493s0210 SapurV1A.0043s0680 SapurV1A.2154s0020 SapurV1A.0351s0110 SapurV1A.1090s0040 SapurV1A.0290s0140 SapurV1A.0097s0050 SapurV1A.2249s0020 SapurV1A.0930s0100 SapurV1A.0104s0430 SapurV1A.0037s0130 SapurV1A.0025s0730 SapurV1A.0091s0300 SapurV1A.2000s0010 SapurV1A.0928s0050 SapurV1A.0543s0050 SapurV1A.0537s0180 SapurV1A.0737s0080 SapurV1A.0799s0090 SapurV1A.0034s0800
SapurV1A.0721s0120 SapurV1A.0333s0020 SapurV1A.0317s0410 SapurV1A.0062s0110 SapurV1A.0063s0180 SapurV1A.0546s0030 SapurV1A.2102s0010 SapurV1A.0897s0020 SapurV1A.0791s0120 SapurV1A.4114s0010 SapurV1A.0203s0200 SapurV1A.0198s0230 SapurV1A.0312s0250 SapurV1A.0027s0540 SapurV1A.0020s0060 SapurV1A.0564s0020 SapurV1A.0846s0220 SapurV1A.0083s0190 SapurV1A.0432s0070 SapurV1A.6879s0010 SapurV1A.0029s0450 SapurV1A.0521s0010 SapurV1A.0147s0130 SapurV1A.0015s0400 SapurV1A.0056s0230
SapurV1A.0092s0550 SapurV1A.0094s0190 SapurV1A.0134s0390 SapurV1A.0110s0280 SapurV1A.0519s0030 SapurV1A.0418s0240 SapurV1A.0028s0370 SapurV1A.0207s0150 SapurV1A.0981s0030 SapurV1A.0486s0240 SapurV1A.0490s0060 SapurV1A.0660s0120 SapurV1A.0904s0020 SapurV1A.1548s0030 SapurV1A.0289s0320 SapurV1A.0670s0030 SapurV1A.1164s0010 SapurV1A.0321s0110 SapurV1A.0162s0430 SapurV1A.0348s0220 SapurV1A.0524s0160 SapurV1A.0147s0010 SapurV1A.0574s0080 SapurV1A.1677s0010 SapurV1A.0134s0320
SapurV1A.0048s0340 SapurV1A.5075s0010 SapurV1A.0106s0470 SapurV1A.1142s0020 SapurV1A.0094s0300 SapurV1A.0272s0130 SapurV1A.0031s0290 SapurV1A.0680s0040 SapurV1A.1581s0050 SapurV1A.3538s0010 SapurV1A.0005s0680 SapurV1A.0282s0090 SapurV1A.1241s0060 SapurV1A.0023s0790 SapurV1A.3072s0010 SapurV1A.0535s0120 SapurV1A.0036s0350 SapurV1A.0624s0080 SapurV1A.1741s0040 SapurV1A.0425s0040 SapurV1A.1249s0150 SapurV1A.0378s0060 SapurV1A.0587s0210 SapurV1A.0975s0010 SapurV1A.0212s0170
SapurV1A.2516s0010 SapurV1A.0693s0030 SapurV1A.0070s0080 SapurV1A.2354s0030 SapurV1A.0655s0010 SapurV1A.1150s0170 SapurV1A.5606s0010 SapurV1A.2119s0030 SapurV1A.0522s0080 SapurV1A.0510s0080 SapurV1A.0232s0140 SapurV1A.2098s0010 SapurV1A.0029s0500 SapurV1A.0931s0070 SapurV1A.0105s0140 SapurV1A.0020s0130 SapurV1A.1203s0030 SapurV1A.0700s0090 SapurV1A.0463s0160 SapurV1A.0833s0100 SapurV1A.0172s0130 SapurV1A.0324s0190 SapurV1A.0041s0460 SapurV1A.0107s0400 SapurV1A.0260s0160
SapurV1A.0158s0260 SapurV1A.1520s0010 SapurV1A.0067s0300 SapurV1A.0163s0260 SapurV1A.0058s0140 SapurV1A.0170s0060 SapurV1A.0068s0500 SapurV1A.4981s0010 SapurV1A.0269s0010 SapurV1A.0834s0010 SapurV1A.0176s0410 SapurV1A.0181s0060 SapurV1A.0142s0310 SapurV1A.1578s0060 SapurV1A.0250s0370 SapurV1A.0028s0670 SapurV1A.1339s0080 SapurV1A.0394s0060 SapurV1A.0402s0110 SapurV1A.5181s0010 SapurV1A.0533s0230 SapurV1A.0172s0160 SapurV1A.1173s0080 SapurV1A.1220s0080 SapurV1A.0043s0480
SapurV1A.0019s0840 SapurV1A.0384s0120 SapurV1A.0389s0280 SapurV1A.0009s0480 SapurV1A.0560s0050 SapurV1A.0066s0160 SapurV1A.0729s0200 SapurV1A.0188s0080 SapurV1A.0054s0080 SapurV1A.0383s0030 SapurV1A.2445s0010 SapurV1A.0243s0040 SapurV1A.2801s0020 SapurV1A.0152s0460 SapurV1A.0566s0080 SapurV1A.0364s0200 SapurV1A.0236s0420 SapurV1A.0965s0030 SapurV1A.0697s0060 SapurV1A.0212s0090 SapurV1A.0620s0100 SapurV1A.1164s0090 SapurV1A.1142s0080 SapurV1A.1223s0070 SapurV1A.0003s0810
SapurV1A.0217s0030 SapurV1A.0262s0200 SapurV1A.0102s0290 SapurV1A.1079s0010 SapurV1A.1676s0040 SapurV1A.0352s0060 SapurV1A.0482s0130 SapurV1A.0864s0040 SapurV1A.0054s0220 SapurV1A.0042s0590 SapurV1A.0417s0150 SapurV1A.0110s0400 SapurV1A.1468s0010 SapurV1A.0079s0020 SapurV1A.0299s0050 SapurV1A.0782s0060 SapurV1A.0910s0230 SapurV1A.0153s0440 SapurV1A.1109s0020 SapurV1A.0072s0040 SapurV1A.2663s0010 SapurV1A.1049s0050 SapurV1A.2268s0020 SapurV1A.0555s0150 SapurV1A.1584s0040
SapurV1A.0068s0010 SapurV1A.0001s0810 SapurV1A.0438s0050 SapurV1A.0135s0540 SapurV1A.0457s0080 SapurV1A.0297s0050 SapurV1A.0174s0120 SapurV1A.0585s0070 SapurV1A.0759s0110 SapurV1A.0082s0370 SapurV1A.0058s0580 SapurV1A.0417s0360 SapurV1A.0045s0460 SapurV1A.0571s0210 SapurV1A.0192s0190 SapurV1A.0651s0070 SapurV1A.0135s0490 SapurV1A.0751s0200 SapurV1A.0529s0020 SapurV1A.3891s0020 SapurV1A.0168s0240 SapurV1A.0067s0360 SapurV1A.0012s1050 SapurV1A.1021s0030 SapurV1A.0354s0220
SapurV1A.1560s0050 SapurV1A.0649s0070 SapurV1A.0014s0490 SapurV1A.1039s0050 SapurV1A.0132s0070 SapurV1A.1394s0060 SapurV1A.1219s0040 SapurV1A.0704s0090 SapurV1A.0135s0320 SapurV1A.0060s0570 SapurV1A.0700s0130 SapurV1A.0129s0350 SapurV1A.0567s0030 SapurV1A.2567s0040 SapurV1A.0256s0120 SapurV1A.1135s0080 SapurV1A.0064s0420 SapurV1A.1168s0020 SapurV1A.0101s0380 SapurV1A.0015s0340 SapurV1A.0689s0100 SapurV1A.1542s0010 SapurV1A.4112s0040 SapurV1A.0462s0110 SapurV1A.0003s0620
SapurV1A.2928s0020 SapurV1A.0198s0090 SapurV1A.0401s0210 SapurV1A.0313s0030 SapurV1A.0798s0190 SapurV1A.0823s0140 SapurV1A.0488s0060 SapurV1A.0102s0030 SapurV1A.0112s0090 SapurV1A.0235s0310 SapurV1A.0210s0220 SapurV1A.5061s0010 SapurV1A.1797s0040 SapurV1A.0450s0140 SapurV1A.0021s0520 SapurV1A.0005s0490 SapurV1A.1827s0010 SapurV1A.0330s0160 SapurV1A.1007s0020 SapurV1A.0031s0460 SapurV1A.0030s0150 SapurV1A.3672s0010 SapurV1A.0145s0450 SapurV1A.1012s0050 SapurV1A.0035s0630
SapurV1A.0848s0020 SapurV1A.0153s0110 SapurV1A.0090s0840 SapurV1A.0695s0050 SapurV1A.2368s0030 SapurV1A.0243s0070 SapurV1A.0777s0060 SapurV1A.0664s0100 SapurV1A.0488s0070 SapurV1A.3778s0020 SapurV1A.0987s0030 SapurV1A.0445s0040 SapurV1A.0013s0980 SapurV1A.0056s0810 SapurV1A.0048s0860 SapurV1A.0399s0090 SapurV1A.0590s0010 SapurV1A.1862s0010 SapurV1A.1262s0050 SapurV1A.0159s0030 SapurV1A.0500s0120 SapurV1A.4961s0010 SapurV1A.0056s0120 SapurV1A.1244s0080 SapurV1A.0481s0020
SapurV1A.2424s0020 SapurV1A.0198s0170 SapurV1A.0757s0180 SapurV1A.0953s0050 SapurV1A.0441s0150 SapurV1A.0727s0130 SapurV1A.0735s0100 SapurV1A.0087s0310 SapurV1A.1240s0070 SapurV1A.0089s0640 SapurV1A.0163s0240 SapurV1A.1157s0070 SapurV1A.0711s0080 SapurV1A.0001s0830 SapurV1A.0168s0460 SapurV1A.0036s0980 SapurV1A.2080s0020 SapurV1A.0043s0540 SapurV1A.0362s0430 SapurV1A.0259s0020 SapurV1A.0612s0030 SapurV1A.0344s0120 SapurV1A.0818s0050 SapurV1A.1387s0030 SapurV1A.4702s0010
SapurV1A.0034s0420 SapurV1A.0178s0170 SapurV1A.0106s0180 SapurV1A.0050s0250 SapurV1A.0728s0040 SapurV1A.0114s0360 SapurV1A.2302s0010 SapurV1A.1296s0030 SapurV1A.0527s0270 SapurV1A.0505s0070 SapurV1A.0074s0200 SapurV1A.0008s0050 SapurV1A.1449s0030 SapurV1A.0009s0300 SapurV1A.0313s0050 SapurV1A.0207s0120 SapurV1A.0178s0100 SapurV1A.0676s0020 SapurV1A.3886s0010 SapurV1A.0078s0270 SapurV1A.0295s0370 SapurV1A.0789s0010 SapurV1A.1183s0030 SapurV1A.0167s0020 SapurV1A.0002s0690
SapurV1A.0533s0030 SapurV1A.7440s0010 SapurV1A.0026s0290 SapurV1A.0164s0440 SapurV1A.0369s0070 SapurV1A.1703s0010 SapurV1A.0091s0180 SapurV1A.1433s0070 SapurV1A.1363s0040 SapurV1A.1464s0020 SapurV1A.0270s0060 SapurV1A.0401s0200 SapurV1A.0561s0050 SapurV1A.2716s0010 SapurV1A.3576s0010 SapurV1A.0533s0050 SapurV1A.3122s0010 SapurV1A.0702s0030 SapurV1A.0152s0430 SapurV1A.0098s0330 SapurV1A.0553s0120 SapurV1A.0249s0200 SapurV1A.0003s0550 SapurV1A.0181s0070 SapurV1A.1048s0080
SapurV1A.1304s0090 SapurV1A.0282s0250 SapurV1A.0063s0080 SapurV1A.2336s0030 SapurV1A.1085s0110 SapurV1A.0111s0180 SapurV1A.1702s0020 SapurV1A.0420s0250 SapurV1A.0001s2040 SapurV1A.0902s0030 SapurV1A.1683s0120 SapurV1A.0398s0250 SapurV1A.0024s0840 SapurV1A.1473s0010 SapurV1A.1836s0050 SapurV1A.0661s0100 SapurV1A.1156s0160 SapurV1A.0096s0290 SapurV1A.0640s0020 SapurV1A.0554s0180 SapurV1A.0958s0140 SapurV1A.0623s0100 SapurV1A.1246s0020 SapurV1A.4794s0010 SapurV1A.0056s0310
